A KEGG organism pathway
Organism: Kalymmatonema gypsitolerans (Prokaryotes > Bacteria > Cyanobacteriota > Kalymmatonema)
Projected from a reference pathway through KEGG orthologs, so not all of it need apply to this organism.
Only part of this genome's gene assignments is listed here.

[Reactions]
- 1-Hydroxymethylnaphthalene => 1-Naphthaldehyde. 1-Hydroxymethylnaphthalene + NAD+ <=> 1-Naphthaldehyde + NADH + H+ (R06917, EC 1.1.1.1). Catalysed by S-(hydroxymethyl)glutathione dehydrogenase / alcohol dehydrogenase: NIES4073_64880.
- (2-Naphthyl)methanol => 2-Naphthaldehyde. (2-Naphthyl)methanol + NAD+ <=> 2-Naphthaldehyde + NADH + H+ (R06927, EC 1.1.1.1). Catalysed by S-(hydroxymethyl)glutathione dehydrogenase / alcohol dehydrogenase: NIES4073_64880.

The pathway described above: Naphthalene degradation - Kalymmatonema gypsitolerans
KEGG pathway scys00626
Class: Metabolism > Xenobiotics biodegradation and metabolism
